Pathway: Bacterial invasion of epithelial cells - Spironucleus salmonicida
KEGG pathway ssao05100
Organism: Spironucleus salmonicida (Eukaryotes > Protists > Metamonada > Diplomonads)
Derived from the reference map by orthology, which does not show that the pathway is active here.
Only part of this genome's gene assignments is listed here.
Class: Human Diseases > Infectious disease: bacterial

## Genes
  SS50377_25903 (94299926): Ras-related C3 botulinum toxin substrate 1 [K04392]
  SS50377_20606 (94294629): clathrin heavy chain [K04646]
